Organism: Chitinophaga ginsengisoli. Proteins placed by automatic annotation (unreviewed entries).

Sub-pathway: 3-deoxy-D-manno-octulosonate from D-ribulose 5-phosphate
Step 2 of 3: 3-deoxy-8-phosphooctulonate synthase (EC 2.5.1.55). Genes: CLV42_106344 (A0A2P8G7R6)
  D-arabinose 5-phosphate + phosphoenolpyruvate + H2O = 3-deoxy-alpha-D-manno-2-octulosonate-8-phosphate + phosphate [RHEA:14053]

Pathway: 3-deoxy-D-manno-octulosonate biosynthesis (carbohydrate biosynthesis) in Chitinophaga ginsengisoli.
